# RNA processing > RNA surveillance > exosome complex > associated co-factor activities > Nuclear Exosome Targeting (NEXT) activation complex

Organism: Triticum turgidum
Source: MapMan bin assignment (PLAZA 5.0)

RNA processing > RNA surveillance > exosome complex > associated co-factor activities > Nuclear Exosome Targeting (NEXT) activation complex > RNA helicase component MTR4/HEN2 (6):
TRITD2Av1G045730, TRITD2Bv1G059380, TRITD4Av1G170700, TRITD4Av1G261260, TRITD4Bv1G033830, TRITD7Av1G001360

RNA processing > RNA surveillance > exosome complex > associated co-factor activities > Nuclear Exosome Targeting (NEXT) activation complex > component RBM7 (4):
TRITD3Av1G230490, TRITD7Bv1G146240, TRITD1Bv1G154070, TRITD3Bv1G215840

RNA processing > RNA surveillance > exosome complex > associated co-factor activities > Nuclear Exosome Targeting (NEXT) activation complex > component ZCCHC8 (2):
TRITD4Bv1G001550 TRITD4Av1G001590

Identifier: 16.4.1.2.3
Parent bin: RNA processing > RNA surveillance > exosome complex > associated co-factor activities
Child terms with annotated genes: RNA processing > RNA surveillance > exosome complex > associated co-factor activities > Nuclear Exosome Targeting (NEXT) activation complex > RNA helicase component MTR4/HEN2 (6); RNA processing > RNA surveillance > exosome complex > associated co-factor activities > Nuclear Exosome Targeting (NEXT) activation complex > component RBM7 (4); RNA processing > RNA surveillance > exosome complex > associated co-factor activities > Nuclear Exosome Targeting (NEXT) activation complex > component ZCCHC8 (2)
